Pathway: alpha-Linolenic acid metabolism - Enhydra lutris kenyoni (northern sea otter)
KEGG pathway elk00592
Organism: Enhydra lutris kenyoni (northern sea otter) (Eukaryotes > Animals > Mammals > Carnivora)
The steps and any description are KEGG's general ones. This genome's genes are matched to them by orthology.
Class: Metabolism > Lipid metabolism

Reactions:
* OPC8-CoA => trans-2-Enoyl-OPC8-CoA. OPC8-CoA + FAD <=> trans-2-Enoyl-OPC8-CoA + FADH2 (R07888, EC 1.3.3.6). Catalysed by acyl-CoA oxidase: 111149037, 111160339.
* 3-Oxo-OPC8-CoA => OPC6-CoA. OPC6-CoA + Acetyl-CoA <=> CoA + 3-Oxo-OPC8-CoA (R07891, EC 2.3.1.16). Catalysed by acetyl-CoA acyltransferase 1: 111159048.
* OPC6-CoA => trans-2-Enoyl-OPC6-CoA. OPC6-CoA + FAD <=> trans-2-Enoyl-OPC6-CoA + FADH2 (R07892, EC 1.3.3.6). Catalysed by acyl-CoA oxidase: 111149037, 111160339.
* 3-Oxo-OPC6-CoA => OPC4-CoA. OPC4-CoA + Acetyl-CoA <=> CoA + 3-Oxo-OPC6-CoA (R07895, EC 2.3.1.16). Catalysed by acetyl-CoA acyltransferase 1: 111159048.
* OPC4-CoA => trans-2-Enoyl-OPC4-CoA. OPC4-CoA + FAD <=> trans-2-Enoyl-OPC4-CoA + FADH2 (R07896, EC 1.3.3.6). Catalysed by acyl-CoA oxidase: 111149037, 111160339.
* 3-Oxo-OPC4-CoA => (+)-7-Isojasmonic acid CoA. (+)-7-Isojasmonic acid CoA + Acetyl-CoA <=> CoA + 3-Oxo-OPC4-CoA (R07899, EC 2.3.1.16). Catalysed by acetyl-CoA acyltransferase 1: 111159048.
* (9Z,12Z,15Z)-Octadecatrienoic acid => Stearidonic acid. (9Z,12Z,15Z)-Octadecatrienoic acid + Reduced acceptor + Oxygen <=> Stearidonic acid + Acceptor + 2 H2O (R07861, EC 1.14.19.-). Catalysed by acyl-CoA 6-desaturase (Delta-6 desaturase): 111149586.
* Phosphatidylcholine => (9Z,12Z,15Z)-Octadecatrienoic acid. Phosphatidylcholine + H2O <=> 1-Acyl-sn-glycero-3-phosphocholine + (9Z,12Z,15Z)-Octadecatrienoic acid (R07859, EC 3.1.1.4). Catalysed by secretory phospholipase A2: 111145232, 111154579, PLA2G5 (111154809), 111154917, 111154927, 111154930, 111156262, 111156318, 111157595, 111160096; phospholipase B1, membrane-associated: 111139296; cytosolic phospholipase A2: 111140157, 111140619, 111150782, 111160468, 111162039; calcium-independent phospholipase A2: 111157482; HRAS-like suppressor 3: 111149407.
* Phosphatidylcholine => (9Z,12Z,15Z)-Octadecatrienoic acid. Phosphatidylcholine + H2O <=> 2-Acyl-sn-glycero-3-phosphocholine + (9Z,12Z,15Z)-Octadecatrienoic acid (R07860, EC 3.1.1.32). Catalysed by HRAS-like suppressor 3: 111149407.
